Methylglyoxal Metabolism in Winogradskyella psychrotolerans RS 3
Subsystem of EMBL GEMs Winogradskyella psychrotolerans RS 3, a genome-scale metabolic model of Winogradskyella psychrotolerans RS 3. It holds 4 reactions and 4 genes.
The model file names no subsystems; reactions are grouped by the subsystem or pathway that their identifiers have in BiGG, VMH, KEGG or MetaCyc, so a group may be only a fragment of its pathway.

1. Hydroxyacylglutathione hydrolase (GLYOX), EC 3.1.2.6
   H2O + (R)-S-Lactoylglutathione => Reduced glutathione + H+ + D-Lactate  (cytosol)
   Genes: WP_020896420.1

2. Methylglyoxal synthase (MGSA), EC 4.2.3.3
   Dihydroxyacetone phosphate => Methylglyoxal + Phosphate  (cytosol)
   Genes: WP_020894616.1 (can also be spontaneous)

3. Aldose reductase (methylglyoxal) (ALR2), EC 1.1.1.-
   H+ + Methylglyoxal + NADPH => Acetol + NADP+  (cytosol)
   Genes: WP_020895606.1

4. L-Lactaldehyde:NADP+ 1-oxidoreductase (LALDO3), EC 1.2.1.49
   H+ + Methylglyoxal + NADPH => L-Lactaldehyde + NADP+  (cytosol)
   Genes: WP_020895315.1